resveratrol biosynthesis

Organism: Capsella grandiflora
Source: CgrandifloraCyc enzyme list, placed on PMN pathways by enzyme name (computationally predicted pathway/genome database)

Identifier: PWY-84
Pathway class: Stilbene Biosynthesis; Stilbene Phytoalexin Biosynthesis
Linked pathways: (E)-4-coumaroyl-CoA -> phenylpropanoid biosynthesis
Evidence in the reference record: computational

Summary (from the reference record of this pathway):
General background: Resveratrol (3,5,4'-trihydroxystilbene) is the major polyphenol produced in a restricted number of plant genera with Vitis, Arachis and Pinus as the prime representatives where it is formed as a general response to biotic and abiotic stress. Resveratrol has been recognized as a stilbene-type phytoalexin [PMID 8421520] [PMID 9127691] and represents a parent compound of a family of molecules such as glucosides (e.g. piceid) [PMID 12697026], methylated derivatives (e.g. pterostilbene) and oligomers (α-viniferin, ε-viniferin) [PMID 10552833] with some of them expressing a higher fungicide toxicity than resveratrol itself. The enzyme, stilbene synthase (STS), catalyzing the formation of either resveratrol from p-coumaryl-CoA and/or pinosylvin (pinosylvin metabolism) from cinnamoyl-CoA belongs to the plant specific polyketide synthases and is closely related to the chalcone synthase(s) (CHS) [PMID 2033084] [PMID 8083886]. However, and although both enzymes use the same condensation mechanism up to the tetraketide intermediate the ring closure is different leading to resveratrol via a aldol-type cyclization and decarboxylation (STS) and to naringenin chalcone by means of a Claisen-type cyclization (CHS) [PMID 11432743]. While chalcone synthase is present in most higher plants stilbene synthase has a much more resticted distribution in the plant kingdom. It has been demonstrated that CHS and STS share a high similarity on the DNA and protein level [PMID 2450022] and that the enzyme(s) activity and specificity can be altered by just a few changes on the nucleotide level [PMID 2200709] [PMID 2033084] [PMID 1400374] [PMID 8083886]. Stilbenes have been shown to possess a number of attributes that makes them a desirable compound class for genetic engineering. The introduction of stilbene synthase to plant species devoid of this enzymes leads to the formation of resveratrol [PMID 2103451] and its 3-O-glucosid (piceid) [PMID 8421520], at the same time diminishing the content of the antinutritive sinapate esters in Brassica napus [PMID 16160820] (sinapate ester biosynthesis) or enhancing the tolerance against the grapevine mold Botrytis cinera [PMID 11432907]. The often observed glucosylation of resveratrol has been discussed as protective measure to prevent molecules from enzymic oxidation and therefore extending the half-life of these compounds in the cell [PMID 12697026]. The increase or introduction of resveratrol and its derivatives in plants is highly beneficial for the human diet since stilbenes have been demonstrated to have cardioprotective effects and anticancer properties [PMID 15517885] [PMID 9127691]. About the pathway: Resveratrol is synthesized from p-coumaroyl-CoA and 3 molecules of malonyl-CoA. The enzyme stilbene (or resveratrol) synthase is not very specific and can also accept other CoA esters, aliphatic as well as aromatic ones as primers for poylyketide synthesis including substrates not being present in plants [PMID 12620343] [PMID 11432743]. It is therefore considered as one of the major generators of carbon skeleton diversity in natural products. A common observation for this type of reactions is the occurrence of derailment products such as bis-noryangonin and p-coumaroyltriacetic acid lactone. The formation of bis-noryangonin has been detected in most stilbene synthase catalyzed reactions [PMID 12620343] [PMID 11432743] and has been described as an artificial bye-product of the chalcone/stilbene synthase reaction after the addition of 2 malonyl-CoA [PMID 1155951]. However, the enzyme responsible for the catalysis of bisnoryangonin, i.e. styrylpyrone synthase has been partially purified from Equisetum arvense and demonstrated to be different from chalcone oder stilbene synthase. The enzyme also accepts with lower efficiency caffeoyl-CoA which leads to the formation of hispidin (hispidin) representing another styrylpyrone detected in this more primitive gametophyte. The formation of p-coumaroyltriacetic acid lactone is catalyzed by a novel enzyme distinct from stilbene synthase [PMID 10469148]. The enzyme converts p-coumaryl-CoA and 3 molecules of malonyl-CoA to a novel pyrone, a linear tetraketide which has been elongated but not cyclized, i.e. p-coumaroyltriacetate. The final cyclization to p-coumaryltriacetic acid lactone occurs spontaneously.

Steps:
1. 2 H+ + (E)-4-coumaroyl-CoA + H2O + 3 malonyl-CoA => 4 coenzyme A + 3 CO2 + p-coumaroyltriacetate (EC 2.3.1; RXN-7577)
   no enzyme is linked to this step in the database
2. H+ + (E)-4-coumaroyl-CoA + 2 malonyl-CoA => bis-noryangonin + 3 coenzyme A + 2 CO2 (EC 2.3.1; RXN-7575)
   enzyme: bis-noryangonin synthase, encoded by Cagra.2350s0032, Cagra.20893s0009, Cagra.1968s0139
3. 3 H+ + (E)-4-coumaroyl-CoA + 3 malonyl-CoA => trans-resveratrol + 4 coenzyme A + 4 CO2 (EC 2.3.1.95; RXN-87)
   no enzyme is linked to this step in the database
4. p-coumaroyltriacetate => p-coumaroyltriacetic acid lactone + H2O (RXN-7578; spontaneous)
   follows step 1

Genes (3): Cagra.2350s0032, Cagra.20893s0009, Cagra.1968s0139
